Organism: Xylaria hypoxylon. Proteins placed by automatic annotation (unreviewed entries).

Sub-pathway: (R)-pantoate from 3-methyl-2-oxobutanoate
Step 1 of 2: 3-methyl-2-oxobutanoate hydroxymethyltransferase (EC 2.1.2.11). Genes: E0Z10_g8793 (A0A4Z0YU45)
  (6R)-5,10-methylene-5,6,7,8-tetrahydrofolate + 3-methyl-2-oxobutanoate + H2O = 2-dehydropantoate + (6S)-5,6,7,8-tetrahydrofolate [RHEA:11824]

Sub-pathway: (R)-pantothenate from (R)-pantoate and beta-alanine
Step 1 of 1: pantoate--beta-alanine ligase (AMP-forming) (EC 6.3.2.1). Genes: E0Z10_g2019 (A0A4Z0Z4Z8)
  (R)-pantoate + beta-alanine + ATP = (R)-pantothenate + AMP + diphosphate + H(+) [RHEA:10912]

Pathway: (R)-pantothenate biosynthesis (cofactor biosynthesis) in Xylaria hypoxylon.
